Organism: Litorivivens lipolytica. Proteins placed by automatic annotation (unreviewed entries).

Member: cytochrome-c oxidase (EC 7.1.1.9). Genes: FHR99_002878 (A0A7W4Z6K1)
  4 Fe(II)-[cytochrome c] + O2 + 8 H(+)(in) = 4 Fe(III)-[cytochrome c] + 2 H2O + 4 H(+)(out) [RHEA:11436]

Pathway: oxidative phosphorylation (energy metabolism) in Litorivivens lipolytica.
